Pathway: RNA degradation - Helcococcus ovis
KEGG pathway hov03018
Organism: Helcococcus ovis (Prokaryotes > Bacteria > other Bacillota > Helcococcus)
Genes are placed on KEGG's reference pathway by orthology. The organism may not use every step.
Class: Genetic Information Processing > Folding, sorting and degradation

Genes:
  eno (EQF90_005115): phosphopyruvate hydratase [K01689; EC 4.2.1.11]
  pnp (EQF90_004065): polyribonucleotide nucleotidyltransferase [K00962; EC 2.7.7.8]
  rnr (EQF90_003010): ribonuclease R [K12573; EC 3.1.13.1]
  EQF90_007145: DEAD/DEAH box helicase [K05592; EC 5.6.2.7]
  rho (EQF90_001590): transcription termination factor Rho [K03628]
  rny (EQF90_004045): ribonuclease Y [K18682; EC 3.1.-.-]
  EQF90_003255: ribonuclease J [K12574; EC 3.1.-.-]
  pfkA (EQF90_001965): 6-phosphofructokinase [K00850; EC 2.7.1.11]
  dnaK (EQF90_007235): molecular chaperone DnaK [K04043]
  groL (EQF90_006900): chaperonin GroEL [K04077; EC 5.6.1.7]
